One subsystem of EMBL GEMs Pseudomonas sagittaria JCM 18195, a genome-scale metabolic model of Pseudomonas sagittaria JCM 18195: 26 reactions and 19 genes.
The model file names no subsystems; reactions are grouped by the subsystem or pathway that their identifiers have in BiGG, VMH, KEGG or MetaCyc, so a group may be only a fragment of its pathway.

reaction | equation | compartment | EC | gene rule | PMID
Murein D,D-endopeptidase (murein3px4p) (periplasm) | H2O + Two disacharide linked murein units, tripeptide crosslinked tetrapeptide (A2pm->D-ala) (middle of chain) -> Two linked disacharide tetrapeptide and tripeptide murein units (uncrosslinked, middle of chain) | periplasm | - | WP_092432454.1 or WP_092435658.1 | -
Murein lytic transglycosylase (murein4p3p) (periplasm) | Two linked disacharide tetrapeptide and tripeptide murein units (uncrosslinked, middle of chain) -> N-Acetyl-D-glucosamine(anhydrous)N-Acetylmuramyl-tripeptide + N-Acetyl-D-glucosamine(anhydrous)N-Acetylmuramyl-tetrapeptide | periplasm | - | WP_092427655.1 or WP_092428212.1 or WP_092431184.1 or WP_092431979.1 or WP_092434234.1 | -
N-Acetyl-D-glucosamine(anhydrous)N-Acetylmuramyl-tripeptide amidase (periplasm) | N-Acetyl-D-glucosamine(anhydrous)N-Acetylmuramyl-tripeptide + H2O -> L-alanine-D-glutamate-meso-2,6-diaminoheptanedioate + N-Acetyl-D-glucosamine(anhydrous)N-Acetylmuramic acid | periplasm | - | WP_092427732.1 | -
GlcNAc-anhMurNAc transport in via proton symport (periplasm) | N-Acetyl-D-glucosamine(anhydrous)N-Acetylmuramic acid [periplasm] + H+ [periplasm] -> N-Acetyl-D-glucosamine(anhydrous)N-Acetylmuramic acid [cytosol] + H+ [cytosol] | several | - | WP_092427176.1 | -
N-Acetyl-D-glucosamine(anhydrous)N-Acetylmuramyl beta -1,4-N-acetylglucosaminidase | N-Acetyl-D-glucosamine(anhydrous)N-Acetylmuramic acid + H2O -> N-Acetyl-D-glucosamine + 1,6-anhydrous-N-Acetylmuramate | cytosol | - | WP_092431365.1 | -
N-acetylglucosamine kinase | N-Acetyl-D-glucosamine + ATP -> N-Acetyl-D-glucosamine 6-phosphate + ADP + H+ | cytosol | 2.7.1.59 | - | -
1,6-anhydrous-N-Acetylmuramate kinase | 1,6-anhydrous-N-Acetylmuramate + ATP + H2O -> N-acetylmuramate 6-phosphate + ADP + H+ | cytosol | - | WP_092431368.1 | -
GlcNAc-anhMurNAc tripeptide transport in via proton symport (periplasm) | N-Acetyl-D-glucosamine(anhydrous)N-Acetylmuramyl-tripeptide [periplasm] + H+ [periplasm] -> N-Acetyl-D-glucosamine(anhydrous)N-Acetylmuramyl-tripeptide [cytosol] + H+ [cytosol] | several | - | WP_092427176.1 | -
N-Acetyl-D-glucosamine(anhydrous)N-Acetylmuramyl-tripeptide amidase | N-Acetyl-D-glucosamine(anhydrous)N-Acetylmuramyl-tripeptide + H2O -> L-alanine-D-glutamate-meso-2,6-diaminoheptanedioate + N-Acetyl-D-glucosamine(anhydrous)N-Acetylmuramic acid | cytosol | - | WP_092432019.1 | -
UDP-N-acetylmuramate:L-alanyl-gamma-D-glutamyl-meso-diaminopimelate ligase | L-alanine-D-glutamate-meso-2,6-diaminoheptanedioate + ATP + UDP-N-acetylmuramate -> ADP + H+ + Phosphate + UDP-N-acetylmuramoyl-L-alanyl-D-gamma-glutamyl-meso-2,6-diaminopimelate | cytosol | - | WP_092433152.1 | -
N-Acetyl-D-glucosamine(anhydrous)N-Acetylmuramyl-tripeptide beta -1,4-N-acetylglucosaminidase | N-Acetyl-D-glucosamine(anhydrous)N-Acetylmuramyl-tripeptide + H2O -> N-Acetyl-D-glucosamine + 1,6-anhydrous-N-Acetylmuramyl-tripeptide | cytosol | - | WP_092431365.1 | -
Anhydrous-N-Acetylmuramyl-tripeptide amidase | 1,6-anhydrous-N-Acetylmuramyl-tripeptide + H2O -> L-alanine-D-glutamate-meso-2,6-diaminoheptanedioate + 1,6-anhydrous-N-Acetylmuramate | cytosol | - | WP_092432019.1 | -
GlcNAc-anhMurNAc tetrapeptide transport in via proton symport (periplasm) | N-Acetyl-D-glucosamine(anhydrous)N-Acetylmuramyl-tetrapeptide [periplasm] + H+ [periplasm] -> N-Acetyl-D-glucosamine(anhydrous)N-Acetylmuramyl-tetrapeptide [cytosol] + H+ [cytosol] | several | - | WP_092427176.1 | -
N-Acetyl-D-glucosamine(anhydrous)N-Acetylmuramyl-tetrapeptide amidase | N-Acetyl-D-glucosamine(anhydrous)N-Acetylmuramyl-tetrapeptide + H2O -> L-alanine-D-glutamate-meso-2,6-diaminoheptanedioate-D-alanine + N-Acetyl-D-glucosamine(anhydrous)N-Acetylmuramic acid | cytosol | - | WP_092432019.1 | -
UDP-N-acetylmuramate:L-alanyl-gamma-D-glutamyl-meso-diaminopimelate-D-alanine ligase | L-alanine-D-glutamate-meso-2,6-diaminoheptanedioate-D-alanine + ATP + UDP-N-acetylmuramate -> ADP + H+ + Phosphate + UDP-N-acetylmuramoyl-L-alanyl-D-gamma-glutamyl-meso-2,6-diaminopimelate-D-alanine | cytosol | - | WP_092433152.1 | -
UDP-N-acetylmuramoyl-L-alanyl-D-gamma-glutamyl-meso-2,6-diaminopimelate-D-alanine L,D-carboxypeptidase | H2O + UDP-N-acetylmuramoyl-L-alanyl-D-gamma-glutamyl-meso-2,6-diaminopimelate-D-alanine -> D-Alanine + UDP-N-acetylmuramoyl-L-alanyl-D-gamma-glutamyl-meso-2,6-diaminopimelate | cytosol | - | - | -
N-Acetyl-D-glucosamine(anhydrous)N-Acetylmuramyl-tetrapeptide beta -1,4-N-acetylglucosaminidase | N-Acetyl-D-glucosamine(anhydrous)N-Acetylmuramyl-tetrapeptide + H2O -> N-Acetyl-D-glucosamine + 1,6-anhydrous-N-Acetylmuramyl-tetrapeptide | cytosol | - | WP_092431365.1 | -
Anhydrous-N-Acetylmuramyl-tetrapeptide amidase | 1,6-anhydrous-N-Acetylmuramyl-tetrapeptide + H2O -> L-alanine-D-glutamate-meso-2,6-diaminoheptanedioate-D-alanine + 1,6-anhydrous-N-Acetylmuramate | cytosol | - | WP_092432019.1 | -
Murein D,D-endopeptidase (murein5px4p) (periplasm) | H2O + Two disacharide linked murein units, pentapeptide crosslinked tetrapeptide (A2pm->D-ala) (middle of chain) -> Two linked disacharide pentapeptide and tetrapeptide murein units (uncrosslinked, middle of chain) | periplasm | - | WP_092432454.1 or WP_092435658.1 | -
Murein D,D-endopeptidase (murein4px4px4p) (periplasm) | H2O + Three disacharide linked murein units (tetrapeptide crosslinked tetrapeptide (A2pm->D-ala) & tetrapeptide corsslinked tetrapeptide (A2pm->D-ala)) (middle of chain) -> Three disacharide linked murein units (tetrapeptide crosslinked tetrapeptide (A2pm->D-ala), one uncrosslinked tetrapaptide) (middle of chain) | periplasm | - | WP_092432454.1 or WP_092435658.1 | -
Murein lytic transglycosylase (murein4px4p4p) (periplasm) | Three disacharide linked murein units (tetrapeptide crosslinked tetrapeptide (A2pm->D-ala), one uncrosslinked tetrapaptide) (middle of chain) -> N-Acetyl-D-glucosamine(anhydrous)N-Acetylmuramyl-tetrapeptide + Two disacharide linked murein units, tetrapeptide corsslinked tetrapeptide (A2pm->D-ala) (middle of chain) | periplasm | - | WP_092427655.1 or WP_092428212.1 or WP_092431184.1 or WP_092431979.1 or WP_092434234.1 | -
Murein D,D-endopeptidase (murein4px4p) (periplasm) | H2O + Two disacharide linked murein units, tetrapeptide corsslinked tetrapeptide (A2pm->D-ala) (middle of chain) -> Two linked disacharide tetrapeptide murein units (uncrosslinked, middle of chain) | periplasm | - | WP_092432454.1 or WP_092435658.1 | -
Murein lytic transglycosylase (murein4p4p) (periplasm) | Two linked disacharide tetrapeptide murein units (uncrosslinked, middle of chain) -> 2 N-Acetyl-D-glucosamine(anhydrous)N-Acetylmuramyl-tetrapeptide | periplasm | - | WP_092427655.1 or WP_092428212.1 or WP_092431184.1 or WP_092431979.1 or WP_092434234.1 | -
Murein L,D-endopeptidase (murein3px3p) (periplasm) | H2O + Two disacharide linked murein units, tripeptide crosslinked tripeptide (A2pm->A2pm) (middle of chain) -> Two linked disacharide tripeptide murein units (uncrosslinked, middle of chain) | periplasm | - | WP_092427197.1 or WP_092427283.1 or WP_092429705.1 or WP_092429707.1 or WP_092431291.1 or WP_092433225.1 | -
Murein lytic transglycosylase (murein3p3p) (periplasm) | Two linked disacharide tripeptide murein units (uncrosslinked, middle of chain) -> 2 N-Acetyl-D-glucosamine(anhydrous)N-Acetylmuramyl-tripeptide | periplasm | - | WP_092427655.1 or WP_092428212.1 or WP_092431184.1 or WP_092431979.1 or WP_092434234.1 | -
Murein L,D-endopeptidase (murein5px3p) (periplasm) | H2O + Two disacharide linked murein units, pentapeptide corsslinked tripeptide (A2pm->A2pm) (middle of chain) -> Two linked disacharide pentapeptide and tripeptide murein units (uncrosslinked, middle of chain) | periplasm | - | WP_092427197.1 or WP_092427283.1 or WP_092429705.1 or WP_092429707.1 or WP_092431291.1 or WP_092433225.1 | -

Genes: WP_092432019.1, WP_092427732.1, WP_092431365.1, WP_092427176.1, WP_092431368.1, WP_092432454.1, WP_092435658.1, WP_092427197.1, WP_092427283.1, WP_092429705.1, WP_092429707.1, WP_092431291.1, WP_092433225.1, WP_092427655.1, WP_092428212.1, WP_092431184.1, WP_092431979.1, WP_092434234.1, WP_092433152.1

Subsystem: Murein Recycling